Organism: Pandoraea horticolens. Proteins placed by automatic annotation (unreviewed entries).

Sub-pathway: L-histidine from 5-phospho-alpha-D-ribose 1-diphosphate
Step 1 of 9: ATP phosphoribosyltransferase (EC 2.4.2.17). Genes: hisG (PHO31112_03005, A0A5E4W4L1)
  1-(5-phospho-beta-D-ribosyl)-ATP + diphosphate = 5-phospho-alpha-D-ribose 1-diphosphate + ATP [RHEA:18473]
Step 2 of 9: phosphoribosyl-ATP diphosphatase (EC 3.6.1.31). Genes: hisE (PHO31112_02995, A0A5E4W0V8)
  1-(5-phospho-beta-D-ribosyl)-ATP + H2O = 1-(5-phospho-beta-D-ribosyl)-5'-AMP + diphosphate + H(+) [RHEA:22828]
Step 3 of 9: phosphoribosyl-AMP cyclohydrolase (EC 3.5.4.19); phosphoribosyl-ATP diphosphatase (EC 3.6.1.31). Genes: hisI (PHO31112_02996, A0A5E4W405)
  1-(5-phospho-beta-D-ribosyl)-5'-AMP + H2O = 1-(5-phospho-beta-D-ribosyl)-5-[(5-phospho-beta-D-ribosylamino)methylideneamino]imidazole-4-carboxamide [RHEA:20049]
  1-(5-phospho-beta-D-ribosyl)-ATP + H2O = 1-(5-phospho-beta-D-ribosyl)-5'-AMP + diphosphate + H(+) [RHEA:22828]
Step 4 of 9: 1-(5-phosphoribosyl)-5-[(5-phosphoribosylamino)methylideneamino]imidazole-4-carboxamide isomerase (EC 5.3.1.16). Genes: hisA (PHO31112_02998, A0A5E4W2I6)
  1-(5-phospho-beta-D-ribosyl)-5-[(5-phospho-beta-D-ribosylamino)methylideneamino]imidazole-4-carboxamide = 5-[(5-phospho-1-deoxy-D-ribulos-1-ylimino)methylamino]-1-(5-phospho-beta-D-ribosyl)imidazole-4-carboxamide [RHEA:15469]
Step 5 of 9: imidazole glycerol-phosphate synthase (EC 4.3.2.10). Genes: hisF (PHO31112_02997, A0A5E4W431)
  5-[(5-phospho-1-deoxy-D-ribulos-1-ylimino)methylamino]-1-(5-phospho-beta-D-ribosyl)imidazole-4-carboxamide + L-glutamine = D-erythro-1-(imidazol-4-yl)glycerol 3-phosphate + 5-amino-1-(5-phospho-beta-D-ribosyl)imidazole-4-carboxamide + L-glutamate + H(+) [RHEA:24793]
Step 5 of 9: imidazole glycerol-phosphate synthase (EC 4.3.2.10); glutaminase (EC 3.5.1.2). Genes: hisH (PHO31112_02999, A0A5E4W5M0)
  5-[(5-phospho-1-deoxy-D-ribulos-1-ylimino)methylamino]-1-(5-phospho-beta-D-ribosyl)imidazole-4-carboxamide + L-glutamine = D-erythro-1-(imidazol-4-yl)glycerol 3-phosphate + 5-amino-1-(5-phospho-beta-D-ribosyl)imidazole-4-carboxamide + L-glutamate + H(+) [RHEA:24793]
  L-glutamine + H2O = L-glutamate + NH4(+) [RHEA:15889]
Step 6 of 9: imidazoleglycerol-phosphate dehydratase (EC 4.2.1.19). Genes: hisB (PHO31112_03001, A0A5E4W2Q3)
  D-erythro-1-(imidazol-4-yl)glycerol 3-phosphate = 3-(imidazol-4-yl)-2-oxopropyl phosphate + H2O [RHEA:11040]
Step 7 of 9: histidinol-phosphate transaminase (EC 2.6.1.9). Genes: hisC (PHO31112_01087, A0A5E4SY21), hisC2 (PHO31112_03002, A0A5E4W2S2)
  L-histidinol phosphate + 2-oxoglutarate = 3-(imidazol-4-yl)-2-oxopropyl phosphate + L-glutamate [RHEA:23744]
Step 8 of 9: histidinol-phosphatase (EC 3.1.3.15). Genes: PHO31112_05134 (A0A5E4Z952)
  L-histidinol phosphate + H2O = L-histidinol + phosphate [RHEA:14465]
Step 9 of 9: histidinol dehydrogenase (EC 1.1.1.23). Genes: hisD (PHO31112_03004, A0A5E4W5H9)
  L-histidinol + 2 NAD(+) + H2O = L-histidine + 2 NADH + 3 H(+) [RHEA:20641]

Not placed at a step:
Other members. Genes: hisZ (PHO31112_01161, A0A5E4T3X8)

Pathway: L-histidine biosynthesis (amino-acid biosynthesis) in Pandoraea horticolens.
